One subsystem of EMBL GEMs Mycobacterium fragae DSM 45731, a genome-scale metabolic model of Mycobacterium fragae DSM 45731: 6 reactions and 2 genes.
The model file names no subsystems; reactions are grouped by the subsystem or pathway that their identifiers have in BiGG, VMH, KEGG or MetaCyc, so a group may be only a fragment of its pathway.

1. Lysine oxygenase, EC 1.13.12.2
   L-Lysine + O2 -> CO2 + H+ + H2O + 5-Aminopentanamide  (cytosol)

2. APENTAMAH, EC 3.5.1.30
   H2O + 5-Aminopentanamide -> 5-Aminopentanoate + Ammonia  (cytosol)

3. 5-aminopentanoate:2-oxoglutarate aminotransferase, EC 2.6.1.48
   2-Oxoglutarate + 5-Aminopentanoate <-> L-Glutamate + 5-Oxopentanoate  (cytosol)

4. Glutarate-semialdehyde:NAD+ oxidoreductase, EC 1.2.1.20
   H2O + NAD+ + 5-Oxopentanoate -> 2 H+ + NADH + Glutarate  (cytosol)
   Genes: WP_083088599.1

5. Glutaryl-CoA synthetase, EC 6.2.1.6
   ATP + CoA + Glutarate -> ADP + Phosphate + Glutaryl-CoA  (cytosol)

6. Glutaryl-CoA dehydrogenase (citosol), EC 1.3.99.7
   FAD + H+ + Glutaryl-CoA -> Crotonoyl-CoA + CO2 + FADH2  (cytosol)
   Genes: WP_085197838.1

Subsystem: Lysine metabolism